A KEGG organism pathway
Organism: Candidatus Brocadia sp. Ega_18-Q3-R5-49_MAXAC.112v2 (Prokaryotes > Bacteria > Planctomycetota > Brocadia)
Projected from a reference pathway through KEGG orthologs, so not all of it need apply to this organism.

[Reaction sequence 1]
1. IMP => N6-(1,2-Dicarboxyethyl)-AMP. GTP + IMP + L-Aspartate <=> GDP + Orthophosphate + N6-(1,2-Dicarboxyethyl)-AMP (R01135, EC 6.3.4.4). Catalysed by adenylosuccinate synthase: IPI25_03270.
2. N6-(1,2-Dicarboxyethyl)-AMP => AMP. N6-(1,2-Dicarboxyethyl)-AMP <=> Fumarate + AMP (R01083, EC 4.3.2.2). Catalysed by adenylosuccinate lyase: IPI25_00940.
3. AMP <=> ADP. ATP + AMP <=> 2 ADP (R00127, EC 2.7.4.3). Catalysed by adenylate kinase: IPI25_02615.
4. ADP <=> ATP. ATP + NDP <=> ADP + Nucleoside triphosphate (R00331, EC 2.7.4.6). Catalysed by nucleoside-diphosphate kinase: ndk (IPI25_00730).

[Reaction sequence 2 (genes listed for only part of it)]
1. 5-Phospho-alpha-D-ribose 1-diphosphate + L-Glutamine => 5-Phosphoribosylamine. 5-Phosphoribosylamine + Diphosphate + L-Glutamate <=> L-Glutamine + 5-Phospho-alpha-D-ribose 1-diphosphate + H2O (R01072, EC 2.4.2.14). Catalysed by amidophosphoribosyltransferase: IPI25_03780.
2. 5-Phosphoribosylamine => 5'-Phosphoribosylglycinamide. ATP + 5-Phosphoribosylamine + Glycine <=> ADP + Orthophosphate + 5'-Phosphoribosylglycinamide (R04144, EC 6.3.4.13). Catalysed by phosphoribosylamine---glycine ligase: purD (IPI25_12835).
3. 5'-Phosphoribosylglycinamide => 5'-Phosphoribosyl-N-formylglycinamide. 10-Formyltetrahydrofolate + 5'-Phosphoribosylglycinamide <=> Tetrahydrofolate + 5'-Phosphoribosyl-N-formylglycinamide (R04325, EC 2.1.2.2). Catalysed by phosphoribosylglycinamide formyltransferase 1: IPI25_04290.
4. 5'-Phosphoribosyl-N-formylglycinamide => 2-(Formamido)-N1-(5'-phosphoribosyl)acetamidine. ATP + 5'-Phosphoribosyl-N-formylglycinamide + L-Glutamine + H2O <=> ADP + Orthophosphate + 2-(Formamido)-N1-(5'-phosphoribosyl)acetamidine + L-Glutamate (R04463, EC 6.3.5.3). Catalysed by phosphoribosylformylglycinamidine synthase subunit PurQ / glutaminase: purQ (IPI25_07705); phosphoribosylformylglycinamidine synthase subunit PurSL: purL (IPI25_09965).
5. 2-(Formamido)-N1-(5'-phosphoribosyl)acetamidine => Aminoimidazole ribotide. ATP + 2-(Formamido)-N1-(5'-phosphoribosyl)acetamidine <=> ADP + Orthophosphate + Aminoimidazole ribotide (R04208, EC 6.3.3.1). Catalysed by phosphoribosylformylglycinamidine cyclo-ligase: IPI25_06675.
6. Aminoimidazole ribotide => 5-Carboxyamino-1-(5-phospho-D-ribosyl)imidazole. Reaction R07404. No gene is listed for this step.
7. 5-Carboxyamino-1-(5-phospho-D-ribosyl)imidazole <=> 1-(5-Phospho-D-ribosyl)-5-amino-4-imidazolecarboxylate (R07405, EC 5.4.99.18). Catalysed by 5-(carboxyamino)imidazole ribonucleotide mutase: purE (IPI25_11030).
8. 1-(5-Phospho-D-ribosyl)-5-amino-4-imidazolecarboxylate <=> 1-(5'-Phosphoribosyl)-5-amino-4-(N-succinocarboxamide)-imidazole. ATP + 1-(5-Phospho-D-ribosyl)-5-amino-4-imidazolecarboxylate + L-Aspartate <=> ADP + Orthophosphate + 1-(5'-Phosphoribosyl)-5-amino-4-(N-succinocarboxamide)-imidazole (R04591, EC 6.3.2.6). Catalysed by phosphoribosylaminoimidazole-succinocarboxamide synthase: IPI25_02395.
9. 1-(5'-Phosphoribosyl)-5-amino-4-(N-succinocarboxamide)-imidazole <=> 1-(5'-Phosphoribosyl)-5-amino-4-imidazolecarboxamide. 1-(5'-Phosphoribosyl)-5-amino-4-(N-succinocarboxamide)-imidazole <=> Fumarate + 1-(5'-Phosphoribosyl)-5-amino-4-imidazolecarboxamide (R04559, EC 4.3.2.2). Catalysed by adenylosuccinate lyase: IPI25_00940.
10. 1-(5'-Phosphoribosyl)-5-amino-4-imidazolecarboxamide => 1-(5'-Phosphoribosyl)-5-formamido-4-imidazolecarboxamide. 10-Formyltetrahydrofolate + 1-(5'-Phosphoribosyl)-5-amino-4-imidazolecarboxamide <=> Tetrahydrofolate + 1-(5'-Phosphoribosyl)-5-formamido-4-imidazolecarboxamide (R04560, EC 2.1.2.3). Catalysed by phosphoribosylaminoimidazolecarboxamide formyltransferase / IMP cyclohydrolase: purH (IPI25_01615).
11. 1-(5'-Phosphoribosyl)-5-formamido-4-imidazolecarboxamide <=> IMP. IMP + H2O <=> 1-(5'-Phosphoribosyl)-5-formamido-4-imidazolecarboxamide (R01127, EC 3.5.4.10). Catalysed by phosphoribosylaminoimidazolecarboxamide formyltransferase / IMP cyclohydrolase: purH.

[Reaction sequence 3]
1. ADP => dADP. dADP + Thioredoxin disulfide + H2O <=> Thioredoxin + ADP (R02017, EC 1.17.4.1). Catalysed by ribonucleoside-diphosphate reductase alpha chain: IPI25_02120.
2. dADP <=> dATP. ATP + dADP <=> ADP + dATP (R01137, EC 2.7.4.6). Catalysed by nucleoside-diphosphate kinase: ndk.
3. New starting compound: GDP => dGDP. dGDP + Thioredoxin disulfide + H2O <=> GDP + Thioredoxin (R02019, EC 1.17.4.1). Catalysed by ribonucleoside-diphosphate reductase alpha chain: IPI25_02120.
4. dGDP <=> dGTP. ATP + dGDP <=> ADP + dGTP (R01857, EC 2.7.4.6). Catalysed by nucleoside-diphosphate kinase: ndk.
5. New starting compound: CDP => dCDP. dCDP + Thioredoxin disulfide + H2O <=> Thioredoxin + CDP (R02024, EC 1.17.4.1). Catalysed by ribonucleoside-diphosphate reductase alpha chain: IPI25_02120.
6. dCDP => dCTP. ATP + dCDP <=> ADP + dCTP (R02326, EC 2.7.4.6). Catalysed by nucleoside-diphosphate kinase: ndk.
7. New starting compound: UDP => dUDP. dUDP + Thioredoxin disulfide + H2O <=> Thioredoxin + UDP (R02018, EC 1.17.4.1). Catalysed by ribonucleoside-diphosphate reductase alpha chain: IPI25_02120.
8. dUDP => dUTP. ATP + dUDP <=> ADP + dUTP (R02331, EC 2.7.4.6). Catalysed by nucleoside-diphosphate kinase: ndk.

[Reaction sequence 4 (genes listed for only part of it)]
1. AMP => IMP. Reaction R00181. No gene is listed for this step.
2. IMP => Inosine. IMP + H2O <=> Inosine + Orthophosphate (R01126, EC 3.1.3.5). Catalysed by 5'/3'-nucleotidase: surE (IPI25_04410).
3. From the substrate of step 1: AMP => Adenosine. AMP + H2O <=> Adenosine + Orthophosphate (R00183, EC 3.1.3.5). Catalysed by 5'/3'-nucleotidase: surE.
4. Adenosine => Inosine. Adenosine + H2O <=> Inosine + Ammonia (R01560, EC 3.5.4.4). Catalysed by purine-nucleoside/S-methyl-5'-thioadenosine phosphorylase / adenosine deaminase: pgeF (IPI25_00580).
5. Inosine <=> Hypoxanthine. Inosine + Orthophosphate <=> Hypoxanthine + alpha-D-Ribose 1-phosphate (R01863, EC 2.4.2.1). Catalysed by purine-nucleoside/S-methyl-5'-thioadenosine phosphorylase / adenosine deaminase: pgeF.
6. Hypoxanthine => Xanthine. Reaction R01768 or R01769. No gene is listed for this step.
7. Xanthine => Urate. Reaction R02103 or R02107. No gene is listed for this step.

[Reaction sequence 5 (genes listed for only part of it)]
1. IMP => Xanthosine 5'-phosphate. IMP + NAD+ + H2O <=> Xanthosine 5'-phosphate + NADH + H+ (R01130, EC 1.1.1.205). Catalysed by IMP dehydrogenase: guaB (IPI25_04395).
2. Xanthosine 5'-phosphate => GMP. Reaction R01230 or R01231. No gene is listed for this step.
3. GMP <=> GDP. ATP + GMP <=> ADP + GDP (R00332, EC 2.7.4.8). Catalysed by guanylate kinase: gmk (IPI25_01920).
4. GDP <=> GTP. ATP + GDP <=> ADP + GTP (R00330, EC 2.7.4.6). Catalysed by nucleoside-diphosphate kinase: ndk.

[Reaction sequence 6 (genes listed for only part of it)]
1. GMP => Guanosine. GMP + H2O <=> Guanosine + Orthophosphate (R01227, EC 3.1.3.5). Catalysed by 5'/3'-nucleotidase: surE.
2. Guanosine <=> Guanine. Guanosine + Orthophosphate <=> Guanine + alpha-D-Ribose 1-phosphate (R02147, EC 2.4.2.1). Catalysed by purine-nucleoside/S-methyl-5'-thioadenosine phosphorylase / adenosine deaminase: pgeF.
3. Guanine => Xanthine. Reaction R01676. No gene is listed for this step.
4. Xanthine => Urate. Reaction R02103 or R02107. No gene is listed for this step.

[Further reactions]
* D-Ribose 5-phosphate => 5-Phospho-alpha-D-ribose 1-diphosphate. ATP + D-Ribose 5-phosphate <=> AMP + 5-Phospho-alpha-D-ribose 1-diphosphate (R01049, EC 2.7.6.1). Catalysed by ribose-phosphate pyrophosphokinase: IPI25_12745.
* Hypoxanthine => IMP. IMP + Diphosphate <=> Hypoxanthine + 5-Phospho-alpha-D-ribose 1-diphosphate (R01132, EC 2.4.2.8). Catalysed by hypoxanthine phosphoribosyltransferase: IPI25_04970.
* dAMP <=> dADP. ATP + dAMP <=> ADP + dADP (R01547, EC 2.7.4.3). Catalysed by adenylate kinase: IPI25_02615.
* dAMP <=> Deoxyadenosine. dAMP + H2O <=> Deoxyadenosine + Orthophosphate (R02088, EC 3.1.3.5). Catalysed by 5'/3'-nucleotidase: surE.
* Adenosine <=> AMP. ATP + Adenosine <=> ADP + AMP (R00185, EC 2.7.1.20). Catalysed by adenosine kinase: IPI25_08995.
* Adenosine <=> Adenine. Adenosine + Orthophosphate <=> Adenine + alpha-D-Ribose 1-phosphate (R01561, EC 2.4.2.1). Catalysed by purine-nucleoside/S-methyl-5'-thioadenosine phosphorylase / adenosine deaminase: pgeF.
* Xanthine => Xanthosine 5'-phosphate. Xanthosine 5'-phosphate + Diphosphate <=> Xanthine + 5-Phospho-alpha-D-ribose 1-diphosphate (R02142, EC 2.4.2.8). Catalysed by hypoxanthine phosphoribosyltransferase: IPI25_04970.
* Xanthosine 5'-phosphate => Xanthosine. Xanthosine 5'-phosphate + H2O <=> Xanthosine + Orthophosphate (R02719, EC 3.1.3.5). Catalysed by 5'/3'-nucleotidase: surE.
* ADP => P1,P4-Bis(5'-adenosyl)tetraphosphate. ADP + ATP <=> Orthophosphate + P1,P4-Bis(5'-adenosyl)tetraphosphate (R00126, EC 2.7.7.53). Catalysed by ATP adenylyltransferase: IPI25_09800.
* P1,P4-Bis(5'-adenosyl)tetraphosphate => ATP. P1,P4-Bis(5'-adenosyl)tetraphosphate + H2O <=> ATP + AMP (R00184, EC 3.6.1.17). Catalysed by bis(5'-nucleosidyl)-tetraphosphatase: IPI25_05345.
* ATP => ADP. ATP + H2O <=> ADP + Orthophosphate (R00086, EC 3.6.1.15). Catalysed by nucleoside-triphosphatase: IPI25_07860.
* ATP => AMP. ATP + H2O <=> AMP + Diphosphate (R00087, EC 3.6.1.9). Catalysed by nucleoside triphosphate diphosphatase: mazG (IPI25_06400).
* ATP => dATP. ATP + Formate <=> dATP + CO2 + H2O (R11634, EC 1.1.98.6). Catalysed by ribonucleoside-triphosphate reductase (formate): nrdD (IPI25_10910).
* Guanine => GMP. GMP + Diphosphate <=> Guanine + 5-Phospho-alpha-D-ribose 1-diphosphate (R01229, EC 2.4.2.8). Catalysed by hypoxanthine phosphoribosyltransferase: IPI25_04970.
* dGMP <=> Deoxyguanosine. dGMP + H2O <=> Deoxyguanosine + Orthophosphate (R01968, EC 3.1.3.5). Catalysed by 5'/3'-nucleotidase: surE.
* dGMP <=> dGDP. ATP + dGMP <=> ADP + dGDP (R02090, EC 2.7.4.8). Catalysed by guanylate kinase: gmk.
* N6-Succino-2-amino-2'-deoxyadenylate => dZMP. N6-Succino-2-amino-2'-deoxyadenylate <=> dZMP + Fumarate (R12851, EC 4.3.2.2). Catalysed by adenylosuccinate lyase: IPI25_00940.
* dZMP => dZDP. dZMP + ATP <=> dZDP + ADP (R12852, EC 2.7.4.8). Catalysed by guanylate kinase: gmk.
* dZDP => dZTP. dZDP + ATP <=> dZTP + ADP (R12853, EC 2.7.4.6). Catalysed by nucleoside-diphosphate kinase: ndk.
* dGTP => Deoxyguanosine. dGTP + H2O <=> Deoxyguanosine + Triphosphate (R01856, EC 3.1.5.1). Catalysed by dGTPase: IPI25_09805.
* GTP => GMP. GTP + H2O <=> GMP + Diphosphate (R00426, EC 3.6.1.9). Catalysed by nucleoside triphosphate diphosphatase: mazG.
* GTP => P1,P4-Bis(5'-guanosyl) tetraphosphate. P1,P4-Bis(5'-guanosyl) tetraphosphate + H2O <=> GTP + GMP (R01232, EC 3.6.1.17). Catalysed by bis(5'-nucleosidyl)-tetraphosphatase: IPI25_05345.
* GTP => dGTP. GTP + Formate <=> dGTP + CO2 + H2O (R11633, EC 1.1.98.6). Catalysed by ribonucleoside-triphosphate reductase (formate): nrdD.
* IDP <=> ITP. ATP + IDP <=> ADP + ITP (R00722, EC 2.7.4.6). Catalysed by nucleoside-diphosphate kinase: ndk.
* ITP => IMP. ITP + H2O <=> IMP + Diphosphate (R00720, EC 3.6.1.66, 3.6.1.8). Catalysed by nucleoside triphosphate diphosphatase: mazG.
* ADP-ribose => D-Ribose 5-phosphate. ADP-ribose + H2O <=> AMP + D-Ribose 5-phosphate (R01054, EC 3.6.1.13, 3.6.1.-). Catalysed by ADP-ribose diphosphatase: IPI25_04480, IPI25_13525.
* P1,P4-Bis(5'-xanthosyl) tetraphosphate => XTP. P1,P4-Bis(5'-xanthosyl) tetraphosphate + H2O <=> XTP + Xanthosine 5'-phosphate (R02805, EC 3.6.1.17). Catalysed by bis(5'-nucleosidyl)-tetraphosphatase: IPI25_05345.
* dIDP <=> dITP. ATP + dIDP <=> ADP + dITP (R03530, EC 2.7.4.6). Catalysed by nucleoside-diphosphate kinase: ndk.
* 2',3'-Cyclic AMP => 3'-AMP. 2',3'-Cyclic AMP + H2O <=> 3'-AMP (R03537, EC 3.1.4.16). Catalysed by 2',3'-cyclic-nucleotide 2'-phosphodiesterase: IPI25_10710.
* 3'-AMP => Adenosine. 3'-AMP + H2O <=> Adenosine + Orthophosphate (R01562, EC 3.1.3.6). Catalysed by 5'/3'-nucleotidase: surE.
* 2',3'-Cyclic GMP => Guanosine 3'-phosphate. 2',3'-Cyclic GMP + H2O <=> Guanosine 3'-phosphate (R05135, EC 3.1.4.16). Catalysed by 2',3'-cyclic-nucleotide 2'-phosphodiesterase: IPI25_10710.
* Guanosine 3'-phosphate => Guanosine. Guanosine 3'-phosphate + H2O <=> Guanosine + Orthophosphate (R02148, EC 3.1.3.6). Catalysed by 5'/3'-nucleotidase: surE.
* Adenylyl sulfate => 3'-Phosphoadenylyl sulfate. ATP + Adenylyl sulfate <=> ADP + 3'-Phosphoadenylyl sulfate (R00509, EC 2.7.1.25). Catalysed by adenylylsulfate kinase: cysC (IPI25_03770).
* Adenylyl sulfate => P1,P4-Bis(5'-adenosyl)tetraphosphate. Adenylyl sulfate + ATP <=> Sulfate + P1,P4-Bis(5'-adenosyl)tetraphosphate (R01618, EC 2.7.7.53). Catalysed by ATP adenylyltransferase: IPI25_09800.

The pathway described above: Purine metabolism - Candidatus Brocadia sp. Ega_18-Q3-R5-49_MAXAC.112v2
KEGG pathway broc00230
Class: Metabolism > Nucleotide metabolism

[Modules complete in this genome]
* Adenine ribonucleotide biosynthesis, IMP => ADP,ATP (M00049)
* PRPP biosynthesis, ribose-5P => PRPP (M00005)
